Organism: Bartonella fuyuanensis. Proteins placed by automatic annotation (unreviewed entries).

Other members. Genes: efp (GGR08_000613, A0A840DTM1)

Pathway: polypeptide chain elongation (protein biosynthesis) in Bartonella fuyuanensis.
